Nucleotide excision repair - Pontibacter korlensis
KEGG pathway pko03420
Organism: Pontibacter korlensis (Prokaryotes > Bacteria > Bacteroidota > Pontibacter)
Derived from the reference map by orthology, which does not show that the pathway is active here.
Class: Genetic Information Processing > Replication and repair

[Genes]
  PKOR_04885: transcription-repair coupling factor [K03723; EC 5.6.2.4]
  PKOR_04220: excinuclease ABC subunit A [K03701]
  PKOR_07175: excinuclease ABC subunit A [K03701]
  PKOR_08215: excinuclease ABC subunit B [K03702]
  PKOR_05475: excinuclease ABC subunit C [K03703]
  PKOR_17090: ATP-dependent DNA helicase [K03657; EC 5.6.2.4]
  PKOR_05645: DNA polymerase I [K02335; EC 2.7.7.7]
  PKOR_16795: DNA ligase [K01972; EC 6.5.1.2]
